Organism: Flaviramulus BrNp1-15, genome GCF_022259695.1 (Bacteroidota); 4 of 5 orthologous groups of one pathway present.

- DeoD, Purine-nucleoside phosphorylase (COG0813; EC 2.4.2.1): MBM09_RS08135 (WP_238673207.1, 232 aa)
- XapA, Purine nucleoside phosphorylase (COG0005; EC 2.4.2.1): MBM09_RS03970 (WP_238675561.1, 270 aa)
- HptA, Hypoxanthine-guanine phosphoribosyltransferase (COG0634; EC 2.4.2.8): MBM09_RS04210 (WP_238675608.1, 369 aa)
- Hpt1, Hypoxanthine phosphoribosyltransferase (COG2236; EC  2.4.2.8;EC 2.4.2.22): MBM09_RS05910 (WP_238675923.1, 201 aa)
Not found in this genome: Apt (COG0503)

Pathway or system: Purine salvage.
